Organism: Salicibibacter halophilus. Proteins placed by automatic annotation (unreviewed entries).

Member: glycine hydroxymethyltransferase (EC 2.1.2.1). Genes: glyA (EPH95_11715, A0A514LIT3)
  (6R)-5,10-methylene-5,6,7,8-tetrahydrofolate + glycine + H2O = (6S)-5,6,7,8-tetrahydrofolate + L-serine [RHEA:15481]
Member: formate--tetrahydrofolate ligase (EC 6.3.4.3). Genes: fhs (EPH95_14775, A0A514LL81)
  (6S)-5,6,7,8-tetrahydrofolate + formate + ATP = (6R)-10-formyltetrahydrofolate + ADP + phosphate [RHEA:20221]
Member: methylenetetrahydrofolate dehydrogenase (NADP(+)) (EC 1.5.1.5); methenyltetrahydrofolate cyclohydrolase (EC 3.5.4.9). Genes: folD (EPH95_00680, A0A514LDF5)
  (6R)-5,10-methylene-5,6,7,8-tetrahydrofolate + NADP(+) = (6R)-5,10-methenyltetrahydrofolate + NADPH [RHEA:22812]
  (6R)-5,10-methenyltetrahydrofolate + H2O = (6R)-10-formyltetrahydrofolate + H(+) [RHEA:23700]
Other members. Genes: EPH95_01065 (A0A514LDJ2), EPH95_07850 (A0A514LGY2)

Pathway: tetrahydrofolate interconversion (one-carbon metabolism) in Salicibibacter halophilus.
